Protein lipoylation via exogenous pathway in Jacana jacana

Class: Protein modification. Proteins placed by automatic annotation (unreviewed entries).

Sub-pathway: protein N(6)-(lipoyl)lysine from lipoate
Step 2 of 2: lipoyl amidotransferase (EC 2.3.1.200). Genes: Lipt1 (JACJAC_R13423, A0A7L2Z7C9)
  N(6)-[(R)-lipoyl]-L-lysyl-[glycine-cleavage complex H protein] + L-lysyl-[lipoyl-carrier protein] = L-lysyl-[glycine-cleavage complex H protein] + N(6)-[(R)-lipoyl]-L-lysyl-[lipoyl-carrier protein] [RHEA:16413]
  (R)-lipoyl-5'-AMP + L-lysyl-[lipoyl-carrier protein] = N(6)-[(R)-lipoyl]-L-lysyl-[lipoyl-carrier protein] + AMP + 2 H(+) [RHEA:20473]
